A KEGG organism pathway
Organism: Phytohabitans flavus (Prokaryotes > Bacteria > Actinomycetota > Phytohabitans)
Derived from the reference map by orthology, which does not show that the pathway is active here.

[Genes]
* rpsA (Pflav_005190): 30S ribosomal protein S1 [K02945]
* rpsB (Pflav_086420): 30S ribosomal protein S2 [K02967]
* Pflav_077790: hypothetical protein [K02982]
* rpsD_1 (Pflav_003550): 30S ribosomal protein S4 [K02986]
* rpsD_2 (Pflav_078030): 30S ribosomal protein S4 [K02986]
* rpsE (Pflav_077900): 30S ribosomal protein S5 [K02988]
* rpsF (Pflav_070290): 30S ribosomal protein S6 [K02990]
* rpsG (Pflav_077670): 30S ribosomal protein S7 [K02992]
* rpsH (Pflav_077870): 30S ribosomal protein S8 [K02994]
* rpsI (Pflav_078400): 30S ribosomal protein S9 [K02996]
* rpsJ (Pflav_077710): 30S ribosomal protein S10 [K02946]
* rpsK (Pflav_078020): 30S ribosomal protein S11 [K02948]
* Pflav_077650: hypothetical protein [K02950]
* Pflav_077660: hypothetical protein [K02950]
* rpsM (Pflav_078010): 30S ribosomal protein S13 [K02952]
* rpsZ (Pflav_077860): 30S ribosomal protein S14 type Z [K02954]
* rpsO (Pflav_087290): 30S ribosomal protein S15 [K02956]
* Pflav_086200: hypothetical protein [K02959]
* rpsQ (Pflav_077820): 30S ribosomal protein S17 [K02961]
* rpsR (Pflav_070310): 30S ribosomal protein S18 [K02963]
* rpsS (Pflav_077770): 30S ribosomal protein S19 [K02965]
* rpsT (Pflav_057850): 30S ribosomal protein S20 [K02968]
* rplA (Pflav_077550): 50S ribosomal protein L1 [K02863]
* rplB (Pflav_077760): 50S ribosomal protein L2 [K02886]
* Pflav_077720: hypothetical protein [K02906]
* Pflav_077730: hypothetical protein [K02906]
* rplD (Pflav_077740): 50S ribosomal protein L4 [K02926]
* rplE (Pflav_077850): 50S ribosomal protein L5 [K02931]
* rplF (Pflav_077880): 50S ribosomal protein L6 [K02933]
* rplL (Pflav_077570): 50S ribosomal protein L7/L12 [K02935]
* rplI (Pflav_070320): 50S ribosomal protein L9 [K02939]
* rplJ (Pflav_077560): 50S ribosomal protein L10 [K02864]
* rplK (Pflav_077540): 50S ribosomal protein L11 [K02867]
* rplM (Pflav_078390): 50S ribosomal protein L13 [K02871]
* rplN (Pflav_077830): 50S ribosomal protein L14 [K02874]
* Pflav_077920: hypothetical protein [K02876]
* rplP (Pflav_077800): 50S ribosomal protein L16 [K02878]
* rplQ (Pflav_078050): 50S ribosomal protein L17 [K02879]
* rplR (Pflav_077890): 50S ribosomal protein L18 [K02881]
* rplS (Pflav_086260): 50S ribosomal protein L19 [K02884]
* rplT (Pflav_007240): 50S ribosomal protein L20 [K02887]
* rplU (Pflav_058030): 50S ribosomal protein L21 [K02888]
* rplV (Pflav_077780): 50S ribosomal protein L22 [K02890]
* rplW (Pflav_077750): 50S ribosomal protein L23 [K02892]
* rplX (Pflav_077840): 50S ribosomal protein L24 [K02895]
* rplY (Pflav_064470): 50S ribosomal protein L25 [K02897]
* rpmA (Pflav_058020): 50S ribosomal protein L27 [K02899]
* rpmB (Pflav_085690): 50S ribosomal protein L28 [K02902]
* rpmC (Pflav_077810): 50S ribosomal protein L29 [K02904]
* rpmD (Pflav_077910): 50S ribosomal protein L30 [K02907]
* rpmE (Pflav_059130): 50S ribosomal protein L31 [K02909]
* rpmF1 (Pflav_085770): 50S ribosomal protein L32-1 [K02911]
* rpmG1 (Pflav_019820): 50S ribosomal protein L33 1 [K02913]
* rpmG2 (Pflav_077490): 50S ribosomal protein L33 2 [K02913]
* rpmH (Pflav_069940): 50S ribosomal protein L34 [K02914]
* Pflav_0r00010: 16S ribosomal RNA [K01977]
* Pflav_0r00020: 23S ribosomal RNA [K01980]
* Pflav_0r00030: 5S ribosomal RNA [K01985]

Name of this pathway: Ribosome - Phytohabitans flavus
KEGG pathway pfla03010
Class: Genetic Information Processing > Translation
